AGORA2 Lactobacillus oris PB013 T2 3: Sulfur metabolism
Organism: Lactobacillus oris PB013 T2 3
4 reactions and 13 genes.
Reactions are grouped by the subsystem they have in other AGORA2 strains.

- 2 Aryl thiol + Hydroperoxide ⇌ H2O + alcohol + Oxidized thiol-containing reductant (R-S-S-R) in the cytoplasm. thiol-containing-reductant:hydroperoxide oxidoreductase, encoded by WP_003711484.1 or ahpC [WP_003712395.1].
- Acetoacetate + Coenzyme M + NADP+ ⇌ CO2 + NADPH + 2-(2-Oxopropylthio)ethanesulfonate in the cytoplasm. 2-mercaptoethanesulfonate,acetoacetate:NADP+ oxidoreductase, encoded by WP_003714082.1.
- H+ + NADPH + Oxidized thioredoxin ⇌ NADP+ + Reduced thioredoxin in the cytoplasm. Thioredoxin reductase (EC 1.8.1.9), encoded by WP_039929997.1 or HMPREF9265_RS04115 or HMPREF9265_RS08550.
- 2 Reduced glutathione + thiosulfate(2-) ⇌ Oxidized glutathione + Hydrogen sulfide + Sulfite in the cytoplasm. Thiosulfate thiol sulfurtransferase, encoded by WP_003712689.1 or HMPREF9265_RS04680 or HMPREF9265_RS07980 or WP_003712698.1 or HMPREF9265_RS09175 or WP_003713970.1 or WP_003713952.1.